Base excision repair - Prevotella fusca
KEGG pathway pfus03410
Organism: Prevotella fusca (Prokaryotes > Bacteria > Bacteroidota > Prevotella)
The steps and any description are KEGG's general ones. This genome's genes are matched to them by orthology.
Class: Genetic Information Processing > Replication and repair

Base excision repair (BER) is the predominant DNA damage repair pathway for the processing of small base lesions, derived from oxidation and alkylation damages. BER is normally defined as DNA repair initiated by lesion-specific DNA glycosylases and completed by either of the two sub-pathways: short-patch BER where only one nucleotide is replaced and long-patch BER where 2-13 nucleotides are replaced. Each sub-pathway of BER relies on the formation of protein complexes that assemble at the site of the DNA lesion and facilitate repair in a coordinated fashion. This process of complex formation appears to provide an increase in specificity and efficiency to the BER pathway, thereby facilitating the maintenance of genome integrity by preventing the accumulation of highly toxic repair intermediates.

## Genes
* ADJ77_10025: endonuclease III [K10773; EC 3.2.2.-, 4.2.99.18]
* ADJ77_05405: uracil-DNA glycosylase [K03648; EC 3.2.2.27]
* ADJ77_05410: uracil-DNA glycosylase [K03648; EC 3.2.2.27]
* ADJ77_04265: adenine glycosylase [K03575; EC 3.2.2.31]
* ADJ77_03970: exodeoxyribonuclease III [K01142; EC 3.1.11.2]
* ADJ77_06335: DNA polymerase I [K02335; EC 2.7.7.7]
* ADJ77_03630: recombinase RecJ [K07462; EC 3.1.-.-]
* ADJ77_03595: DNA ligase [K01972; EC 6.5.1.2]
